MapMan bin: Polyamine metabolism > putrescine biosynthesis > plastidial/nuclear pathway > N-carbamoylputrescine amidohydrolase
Species: Beta vulgaris
Database: MapMan bin assignment (PLAZA 5.0)
Identifier: 8.1.1.3
Parent bin: Polyamine metabolism > putrescine biosynthesis > plastidial/nuclear pathway

Genes assigned to this bin (1):
- EL10Ac7g15831
